Glutathione biosynthesis in Limibacillus halophilus

Class: Sulfur metabolism. Proteins placed by automatic annotation (unreviewed entries).

Sub-pathway: glutathione from L-cysteine and L-glutamate
Step 2 of 2: glutathione synthase (EC 6.3.2.3). Genes: gshB (FHR98_000150, A0A839SS98)
  gamma-L-glutamyl-L-cysteine + glycine + ATP = glutathione + ADP + phosphate + H(+) [RHEA:13557]
